# Porphyrin metabolism - Salinibacter ruber DSM 13855
KEGG pathway sru00860
Organism: Salinibacter ruber DSM 13855 (Prokaryotes > Bacteria > Rhodothermota > Salinibacter)
The steps and any description are KEGG's general ones. This genome's genes are matched to them by orthology.
Class: Metabolism > Metabolism of cofactors and vitamins

Porphyrins are a group of chemical compounds with the backbone ring structure consisting of four linked pyrrole units. Metal complexes of porphyrins, as well as those of corrinoids with the one-carbon shorter ring structure, play important biological roles. They include iron-containing heme, magnesium-containing chlorophyll, nickel-containing coenzyme F430 and cobalt-containing cobamide (such as vitamin B12 coenzyme) as shown in this map.

## Heme biosynthesis, plants and bacteria, glutamate => heme (module M00121, complete in this genome)
Step 1: L-Glutamate => L-Glutamyl-tRNA(Glu). tRNA(Glu) + L-Glutamate + ATP <=> L-Glutamyl-tRNA(Glu) + Diphosphate + AMP (R05578, EC 6.1.1.17). Catalysed by glutamyl-tRNA synthetase: gltX (SRU_1796).
Step 2: L-Glutamyl-tRNA(Glu) => (S)-4-Amino-5-oxopentanoate. L-Glutamyl-tRNA(Glu) + NADPH + H+ <=> (S)-4-Amino-5-oxopentanoate + tRNA(Glu) + NADP+ (R04109, EC 1.2.1.70). Catalysed by glutamyl-tRNA reductase: hemA (SRU_1555).
Step 3: (S)-4-Amino-5-oxopentanoate => 5-Aminolevulinate. 5-Aminolevulinate <=> (S)-4-Amino-5-oxopentanoate (R02272, EC 5.4.3.8). Catalysed by glutamate-1-semialdehyde 2,1-aminomutase: hemL (SRU_1740).
Step 4: 5-Aminolevulinate => Porphobilinogen. 2 5-Aminolevulinate <=> Porphobilinogen + 2 H2O (R00036, EC 4.2.1.24). Catalysed by porphobilinogen synthase: hemB (SRU_1013).
Step 5: Porphobilinogen => Hydroxymethylbilane. 4 Porphobilinogen + H2O <=> Hydroxymethylbilane + 4 Ammonia (R00084, EC 2.5.1.61). Catalysed by hydroxymethylbilane synthase: hemC (SRU_1554).
Step 6: Hydroxymethylbilane => Uroporphyrinogen III. Hydroxymethylbilane <=> Uroporphyrinogen III + H2O (R03165, EC 4.2.1.75). Catalysed by uroporphyrinogen-III synthase: hemD (SRU_1553).
Step 7: Uroporphyrinogen III => Coproporphyrinogen III. Uroporphyrinogen III <=> Coproporphyrinogen III + 4 CO2 (R03197, EC 4.1.1.37). Catalysed by uroporphyrinogen decarboxylase: hemE (SRU_1702).
Step 8: Coproporphyrinogen III => Protoporphyrinogen IX. Coproporphyrinogen III + Oxygen <=> Protoporphyrinogen IX + 2 CO2 + 2 H2O (R03220, EC 1.3.3.3). Catalysed by coproporphyrinogen III oxidase: hemF (SRU_1742). Alternatively: Coproporphyrinogen III + 2 S-Adenosyl-L-methionine <=> Protoporphyrinogen IX + 2 CO2 + 2 L-Methionine + 2 5'-Deoxyadenosine (R06895, EC 1.3.98.3). Catalysed by oxygen-independent coproporphyrinogen III oxidase: hemN (SRU_0746).
Step 9: Protoporphyrinogen IX => Protoporphyrin. Protoporphyrinogen IX + 3 Oxygen <=> Protoporphyrin + 3 Hydrogen peroxide (R03222, EC 1.3.3.4). Catalysed by protoporphyrinogen/coproporphyrinogen III oxidase: hemG (SRU_1215).
Step 10: Protoporphyrin => Heme. Protoporphyrin + Fe2+ <=> Heme + 2 H+ (R00310, EC 4.98.1.1). Catalysed by protoporphyrin/coproporphyrin ferrochelatase: hemH (SRU_1741), hemH (SRU_2695).

## Heme biosynthesis, bacteria, glutamyl-tRNA => coproporphyrin III => heme (module M00926, partly present)
Step 1: L-Glutamyl-tRNA(Glu) => (S)-4-Amino-5-oxopentanoate. Reaction R04109 (hemA), as in step 2 of module M00121.
Step 2: (S)-4-Amino-5-oxopentanoate => 5-Aminolevulinate. Reaction R02272 (hemL), as in step 3 of module M00121.
Step 3: 5-Aminolevulinate => Porphobilinogen. Reaction R00036 (hemB), as in step 4 of module M00121.
Step 4: Porphobilinogen => Hydroxymethylbilane. Reaction R00084 (hemC), as in step 5 of module M00121.
Step 5: Hydroxymethylbilane => Uroporphyrinogen III. Reaction R03165 (hemD), as in step 6 of module M00121.
Step 6: Uroporphyrinogen III => Coproporphyrinogen III. Reaction R03197 (hemE), as in step 7 of module M00121.
Step 7: Coproporphyrinogen III => Coproporphyrin III. Coproporphyrinogen III + 3 Oxygen <=> Coproporphyrin III + 3 Hydrogen peroxide (R04178, EC 1.3.3.15). Catalysed by protoporphyrinogen/coproporphyrinogen III oxidase: hemG.
Step 8: Coproporphyrin III => Fe-coproporphyrin III. Fe-coproporphyrin III + 2 H+ <=> Coproporphyrin III + Fe2+ (R11329, EC 4.99.1.9). Catalysed by protoporphyrin/coproporphyrin ferrochelatase: hemH.
Step 9: Fe-coproporphyrin III => Heme. Reaction R11522. No gene is listed for this step.

## Further reactions
  Cob(II)yrinate a,c diamide => Adenosyl cobyrinate a,c diamide. 2 ATP + 2 Cob(II)yrinate a,c diamide + [Reduced NADPH---hemoprotein reductase] <=> 2 Triphosphate + 2 Adenosyl cobyrinate a,c diamide + [Oxidized NADPH---hemoprotein reductase] (R12184, EC 2.5.1.17). Catalysed by cob(I)alamin adenosyltransferase: SRU_1294.
  Cob(I)yrinate a,c diamide => Adenosyl cobyrinate a,c diamide. Cob(I)yrinate a,c diamide + ATP <=> Adenosyl cobyrinate a,c diamide + Triphosphate (R05220, EC 2.5.1.17). Catalysed by cob(I)alamin adenosyltransferase: SRU_1294.
  Uroporphyrinogen I => Coproporphyrinogen I. Uroporphyrinogen I <=> Coproporphyrinogen I + 4 CO2 (R04972, EC 4.1.1.37). Catalysed by uroporphyrinogen decarboxylase: hemE.
  Protoporphyrin => Magnesium protoporphyrin. ATP + Protoporphyrin + Magnesium cation + H2O <=> ADP + Orthophosphate + Magnesium protoporphyrin + 2 H+ (R03877, EC 6.6.1.1). Catalysed by magnesium chelatase subunit I: SRU_2320.
  Heme => Heme O. Heme + H2O + trans,trans-Farnesyl diphosphate <=> Heme O + Diphosphate (R07411, EC 2.5.1.141). Catalysed by heme o synthase: cyoE (SRU_2369).
  Heme O => Heme A. Heme O + H2O + 2 Acceptor <=> Heme A + 2 Reduced acceptor (R07412, EC 1.17.99.9). Catalysed by heme a synthase: SRU_2368.
  Cob(I)alamin => Cobamide coenzyme. ATP + Cob(I)alamin <=> Triphosphate + Cobamide coenzyme (R01492, EC 2.5.1.17). Catalysed by cob(I)alamin adenosyltransferase: SRU_1294.
  Cobinamide => Adenosyl cobinamide. ATP + Cobinamide <=> Triphosphate + Adenosyl cobinamide (R07268, EC 2.5.1.17). Catalysed by cob(I)alamin adenosyltransferase: SRU_1294.

## Modules complete in this genome
  Heme biosynthesis, plants and bacteria, glutamate => heme (M00121)
